A KEGG organism pathway
Organism: Sphingobacterium bambusae (Prokaryotes > Bacteria > Bacteroidota > Sphingobacterium)
Derived from the reference map by orthology, which does not show that the pathway is active here.
Only part of this genome's gene assignments is listed here.

[Reaction sequence 1]
(1) beta-D-Glucose 6-phosphate => D-Glucono-1,5-lactone 6-phosphate. beta-D-Glucose 6-phosphate + NADP+ <=> D-Glucono-1,5-lactone 6-phosphate + NADPH + H+ (R02736, EC 1.1.1.363, 1.1.1.49). Catalysed by glucose-6-phosphate 1-dehydrogenase: zwf (SCB77_03570). Alternatively: beta-D-Glucose 6-phosphate + NAD+ <=> D-Glucono-1,5-lactone 6-phosphate + NADH + H+ (R10907, EC 1.1.1.363). Catalysed by glucose-6-phosphate 1-dehydrogenase: zwf.
(2) D-Glucono-1,5-lactone 6-phosphate => 6-Phospho-D-gluconate. D-Glucono-1,5-lactone 6-phosphate + H2O <=> 6-Phospho-D-gluconate (R02035, EC 3.1.1.31). Catalysed by 6-phosphogluconolactonase: pgl (SCB77_03565).
(3) 6-Phospho-D-gluconate => D-Ribulose 5-phosphate. 6-Phospho-D-gluconate + NADP+ <=> D-Ribulose 5-phosphate + CO2 + NADPH + H+ (R01528, EC 1.1.1.44). Catalysed by 6-phosphogluconate dehydrogenase: gndA (SCB77_03575). Alternatively: 6-Phospho-D-gluconate + NAD+ <=> D-Ribulose 5-phosphate + CO2 + NADH + H+ (R10221, EC 1.1.1.343). Catalysed by 6-phosphogluconate dehydrogenase: gndA.
(4) D-Ribulose 5-phosphate <=> D-Xylulose 5-phosphate (R01529, EC 5.1.3.1). Catalysed by ribulose-phosphate 3-epimerase: rpe (SCB77_02660).
(5) From the product of step 3: D-Ribulose 5-phosphate <=> D-Ribose 5-phosphate. D-Ribose 5-phosphate <=> D-Ribulose 5-phosphate (R01056, EC 5.3.1.6). Catalysed by ribose 5-phosphate isomerase B: rpiB (SCB77_07560).
(6) D-Ribose 5-phosphate + D-Xylulose 5-phosphate <=> Sedoheptulose 7-phosphate + D-Glyceraldehyde 3-phosphate. Sedoheptulose 7-phosphate + D-Glyceraldehyde 3-phosphate <=> D-Ribose 5-phosphate + D-Xylulose 5-phosphate (R01641, EC 2.2.1.1). Catalysed by transketolase: SCB77_15945.
(7) Sedoheptulose 7-phosphate + D-Glyceraldehyde 3-phosphate <=> D-Erythrose 4-phosphate + D-Fructose 6-phosphate (R08575, EC 2.2.1.2). Catalysed by transaldolase: fsa (SCB77_17310).
(8) D-Erythrose 4-phosphate + D-Xylulose 5-phosphate <=> D-Fructose 6-phosphate + D-Glyceraldehyde 3-phosphate. D-Fructose 6-phosphate + D-Glyceraldehyde 3-phosphate <=> D-Erythrose 4-phosphate + D-Xylulose 5-phosphate (R01067, EC 2.2.1.1). Catalysed by transketolase: SCB77_15945.
(9) D-Fructose 6-phosphate <=> alpha-D-Glucose 6-phosphate. alpha-D-Glucose 6-phosphate <=> D-Fructose 6-phosphate (R13199, EC 5.3.1.9). Catalysed by glucose-6-phosphate isomerase: pgi (SCB77_10060).
(10) alpha-D-Glucose 6-phosphate <=> beta-D-Glucose 6-phosphate (R02739, EC 5.3.1.9). Catalysed by glucose-6-phosphate isomerase: pgi.

[Reaction sequence 2 (genes listed for only part of it)]
(1) D-Ribulose 5-phosphate + Formaldehyde <=> D-arabino-Hex-3-ulose 6-phosphate. Reaction R05338.
(2) D-arabino-Hex-3-ulose 6-phosphate <=> D-Fructose 6-phosphate. Reaction R05339.
(3) D-Fructose 6-phosphate => D-Fructose 1,6-bisphosphate. ATP + D-Fructose 6-phosphate <=> ADP + D-Fructose 1,6-bisphosphate (R00756, EC 2.7.1.11). Catalysed by 6-phosphofructokinase 1: pfkA (SCB77_10300), pfkA (SCB77_20295).
(4) D-Fructose 1,6-bisphosphate <=> D-Glyceraldehyde 3-phosphate. D-Fructose 1,6-bisphosphate <=> Glycerone phosphate + D-Glyceraldehyde 3-phosphate (R01068, EC 4.1.2.13). Catalysed by fructose-bisphosphate aldolase, class II: fbaA (SCB77_00905).

[Further reactions]
  D-Fructose 1,6-bisphosphate => D-Fructose 6-phosphate. D-Fructose 1,6-bisphosphate + H2O <=> D-Fructose 6-phosphate + Orthophosphate (R00762, EC 3.1.3.11). Catalysed by fructose-1,6-bisphosphatase I: fbp (SCB77_13270).
  alpha-D-Glucose 6-phosphate <=> beta-D-Fructose 6-phosphate (R02740, EC 5.3.1.9). Catalysed by glucose-6-phosphate isomerase: pgi.
  D-Glucono-1,5-lactone => D-Gluconic acid. D-Glucono-1,5-lactone + H2O <=> D-Gluconic acid (R01519, EC 3.1.1.17). Catalysed by gluconolactonase: SCB77_05310.
  alpha-D-Ribose 1-phosphate <=> D-Ribose 5-phosphate (R01057, EC 5.4.2.2). Catalysed by phosphoglucomutase: SCB77_11375.

The pathway described above: Pentose phosphate pathway - Sphingobacterium bambusae
KEGG pathway sbam00030
Class: Metabolism > Carbohydrate metabolism

[Modules complete in this genome]
  Pentose phosphate pathway (Pentose phosphate cycle) (M00004)
  Pentose phosphate pathway, oxidative phase, glucose-6P => ribulose-5P (M00006)
  Pentose phosphate pathway, non-oxidative phase, fructose-6P => ribose-5P (M00007)
